DNA damage response > nucleotide excision repair (NER) > multi-functional TFIIh complex > core module > subunit SSL2/XPB
Coffea canephora, MapMan bin assignment (PLAZA 5.0)

Identifier: 14.6.3.2.3
Parent bin: DNA damage response > nucleotide excision repair (NER) > multi-functional TFIIh complex > core module

Genes assigned to this bin (1):
- Cc08_g15010
